Oxidative Phosphorylation in Methylobacterium nodulans ORS 2060
Subsystem of EMBL GEMs Methylobacterium nodulans ORS 2060, a genome-scale metabolic model of Methylobacterium nodulans ORS 2060. It holds 28 reactions and 35 genes.
The model file names no subsystems; reactions are grouped by the subsystem or pathway that their identifiers have in BiGG, VMH, KEGG or MetaCyc, so a group may be only a fragment of its pathway.

- ATP [cytosol] + H2O [cytosol] + Calcium [extracellular space] → ADP [cytosol] + Calcium [cytosol] + H+ [cytosol] + Phosphate [cytosol]. Calcium transport via ABC system (EC 3.6.3.8), encoded by WP_015932566.1.
- 2 H+ [cytosol] + 0.5 O2 [cytosol] + Ubiquinol-8 [cytosol] → H2O [cytosol] + Ubiquinone-8 [cytosol] + 2 H+ [periplasm]. Cytochrome oxidase bd (ubiquinol-8: 2 protons) (periplasm), encoded by WP_015929918.1 and WP_015929919.1.
- 2.5 H+ [cytosol] + 0.5 O2 [cytosol] + Ubiquinol-8 [cytosol] → H2O [cytosol] + Ubiquinone-8 [cytosol] + 2.5 H+ [extracellular space]. Cytochrome oxidase bo3 (ubiquinol-8: 2.5 protons), encoded by WP_015931272.1 and WP_015931274.1 and WP_083786690.1 and WP_085984994.1.
- 4 H+ [cytosol] + 0.5 O2 [cytosol] + Ubiquinol-8 [cytosol] → H2O [cytosol] + Ubiquinone-8 [cytosol] + 4 H+ [periplasm]. Cytochrome oxidase bo3 (ubiquinol-8: 4 protons) (periplasm), encoded by WP_015931272.1 and WP_015931274.1 and WP_083786690.1 and WP_085984994.1.
- Glycerol 3-phosphate + Ubiquinone-8 → Dihydroxyacetone phosphate + Ubiquinol-8 in the cytosol. Glycerol-3-phosphate dehydrogenase (ubiquinone-8), encoded by WP_012631210.1 or WP_015927937.1.
- Ubiquinone-8 [cytosol] + D-Glucose [periplasm] + H2O [periplasm] → Ubiquinol-8 [cytosol] + D-Gluconate [periplasm] + H+ [periplasm]. Glucose dehydrogenase (ubiquinone-8 as acceptor) (periplasm), encoded by WP_015928456.1.
- D-Lactate + Ubiquinone-8 → Pyruvate + Ubiquinol-8 in the cytosol. D-lactate dehydrogenase, encoded by WP_015929683.1.
- H2O + Pyruvate + Ubiquinone-8 → Acetate + CO2 + Ubiquinol-8 in the cytosol. Pyruvate oxidase, encoded by WP_015927167.1.
- L-Lactate + Ubiquinone-8 → Pyruvate + Ubiquinol-8 in the cytosol. L-Lactate dehydrogenase (ubiquinone) (EC 1.1.2.3), encoded by WP_043749969.1.
- H+ + Nicotinamide adenine dinucleotide - reduced + Ubiquinone-8 → Nicotinamide adenine dinucleotide + Ubiquinol-8 in the cytosol. NADH dehydrogenase (ubiquinone-8 ), encoded by WP_015931071.1 or WP_043749166.1.
- H+ + Nicotinamide adenine dinucleotide phosphate - reduced + Ubiquinone-8 → Nicotinamide adenine dinucleotide phosphate + Ubiquinol-8 in the cytosol. NADPH Quinone Reductase (Ubiquinone-8), encoded by WP_015927579.1 or WP_015931585.1.
- Nicotinamide adenine dinucleotide + Nicotinamide adenine dinucleotide phosphate - reduced → Nicotinamide adenine dinucleotide - reduced + Nicotinamide adenine dinucleotide phosphate in the cytosol. NAD transhydrogenase (EC 1.6.1.3), encoded by WP_015926965.1 and WP_015926967.1.
- 2 H+ [cytosol] + Nitrate [cytosol] + Ubiquinol-8 [cytosol] → H2O [cytosol] + Nitrite [cytosol] + Ubiquinone-8 [cytosol] + 2 H+ [extracellular space]. Nitrate reductase (Ubiquinol-8), encoded by WP_015928797.1 and WP_015928798.1 and WP_015928799.1 and WP_015928800.1.
- 2 H+ [cytosol] + Nitrate [cytosol] + Ubiquinol-8 [cytosol] → H2O [cytosol] + Nitrite [cytosol] + Ubiquinone-8 [cytosol] + 2 H+ [periplasm]. Nitrate reductase (Ubiquinol-8) (periplasm), encoded by WP_015928797.1 and WP_015928798.1 and WP_015928799.1 and WP_015928800.1.
- H+ + Nicotinamide adenine dinucleotide phosphate - reduced + Ubiquinone → Nicotinamide adenine dinucleotide phosphate + Ubiquinol in the cytosol. QRr, encoded by WP_015927217.1.
- Nicotinamide adenine dinucleotide - reduced [cytosol] + Nicotinamide adenine dinucleotide phosphate [cytosol] + 2 H+ [extracellular space] → 2 H+ [cytosol] + Nicotinamide adenine dinucleotide [cytosol] + Nicotinamide adenine dinucleotide phosphate - reduced [cytosol]. NAD(P) transhydrogenase (EC 1.6.1.1), encoded by WP_015926965.1 and WP_015926967.1.
- Nicotinamide adenine dinucleotide - reduced [cytosol] + Nicotinamide adenine dinucleotide phosphate [cytosol] + 2 H+ [periplasm] → 2 H+ [cytosol] + Nicotinamide adenine dinucleotide [cytosol] + Nicotinamide adenine dinucleotide phosphate - reduced [cytosol]. NAD(P) transhydrogenase (periplasm) (EC 1.6.1.1), encoded by WP_015926965.1 and WP_015926967.1.
- H+ + Nicotinamide adenine dinucleotide phosphate - reduced + Oxidized thioredoxin → Nicotinamide adenine dinucleotide phosphate + Reduced thioredoxin in the cytosol. Thioredoxin reductase (NADPH) (EC 1.8.1.9), encoded by WP_012634302.1 or WP_015926939.1 or WP_015932254.1 or WP_015933169.1 or (WP_015928309.1 and WP_015932254.1) or (WP_015931652.1 and WP_015932254.1).
- 2 H+ [cytosol] + 2 Ferricytochrome c [cytosol] + Ubiquinol [cytosol] → 2 H+ [extracellular space] + 2 Ferrocytochrome c C42H53FeN8O6S2 [cytosol] + Ubiquinone [cytosol]. CYO1a, no gene assigned.
- 0.5 O2 + 2 Ferrocytochrome c C42H53FeN8O6S2 → H2O + 2 Ferricytochrome c in the cytosol. CYO1b, encoded by WP_015927017.1 and WP_015927018.1 and WP_015927021.1 and WP_015927022.1.
- Glycerol 3-phosphate + Menaquinone 8 → Dihydroxyacetone phosphate + Menaquinol 8 in the cytosol. Glycerol-3-phosphate dehydrogenase (menaquinone-8), encoded by WP_012631210.1.
- 2 H+ [cytosol] + Menaquinol 8 [cytosol] + Nitrate [cytosol] → H2O [cytosol] + Menaquinone 8 [cytosol] + Nitrite [cytosol] + 2 H+ [extracellular space]. Nitrate reductase (Menaquinol-8), encoded by WP_015928797.1 and WP_015928798.1 and WP_015928799.1 and WP_015928800.1.
- L-Lactate + Menaquinone 8 → Menaquinol 8 + Pyruvate in the cytosol. L-Lactate dehydrogenase (menaquinone) (EC 1.1.2.3), encoded by WP_043749969.1.
- 2 H+ [cytosol] + Menaquinol 8 [cytosol] + Nitrate [cytosol] → H2O [cytosol] + Menaquinone 8 [cytosol] + Nitrite [cytosol] + 2 H+ [periplasm]. Nitrate reductase (Menaquinol-8) (periplasm), encoded by WP_015928797.1 and WP_015928798.1 and WP_015928799.1 and WP_015928800.1.
- H+ + Menaquinone 8 + Nicotinamide adenine dinucleotide - reduced → Menaquinol 8 + Nicotinamide adenine dinucleotide in the cytosol. NADH dehydrogenase (menaquinone-8 & 0 protons), encoded by WP_015929469.1.
- H+ + Menaquinone 8 + Nicotinamide adenine dinucleotide phosphate - reduced → Menaquinol 8 + Nicotinamide adenine dinucleotide phosphate in the cytosol. NADPH Quinone Reductase (Menaquinone-8), encoded by WP_015929469.1.
- 2-Demethylmenaquinone 8 + Glycerol 3-phosphate → 2-Demethylmenaquinol 8 + Dihydroxyacetone phosphate in the cytosol. Glycerol-3-phosphate dehydrogenase (demethylmenaquinone-8) (EC 1.1.99.5), encoded by WP_012631210.1.
- 2-Demethylmenaquinol 8 [cytosol] + Tetrathionate [periplasm] → 2-Demethylmenaquinone 8 [cytosol] + 2 H+ [periplasm] + 2 Thiosulfate [periplasm]. Tetrathionate Dehydrogenase Demethylmenaquinol 8 periplasm, no gene assigned.